MapMan bin: Secondary metabolism > phenolics > p-coumaroyl-CoA biosynthesis > cinnamate 4-hydroxylase (C4H)
Species: Amborella trichopoda
Database: MapMan bin assignment (PLAZA 5.0)
Identifier: 9.2.1.2
Parent bin: Secondary metabolism > phenolics > p-coumaroyl-CoA biosynthesis

Genes assigned to this bin (2):
- ATR0626G333
- ATR1127G228
